Carbohydrate-active enzymes of one genome, by CAZy family (locus or protein name [GenBank protein]).
Glycoside Hydrolases (GH) in 33 proteins; GlycosylTransferases (GT) in 22 proteins; Polysaccharide Lyases (PL) in 2 proteins; Carbohydrate Esterases (CE) in 2 proteins; Carbohydrate-Binding Modules (CBM) in 4 proteins

GH1
  N2A93_05245 [UWM87929.1]
  N2A93_04985 [UWM87879.1]
  N2A93_04770 (LacG) [UWM87839.1]
  N2A93_04965 [UWM87875.1]
  N2A93_08975 [UWM86716.1]
  N2A93_05365 [UWM87952.1]
  N2A93_08625 [UWM86646.1]
  N2A93_02860 [UWM87481.1]
  N2A93_04950 [UWM87872.1]
  N2A93_05100 [UWM87900.1]
  N2A93_09035 [UWM86728.1]
GH4
  N2A93_04820 [UWM87846.1]
GH13
  N2A93_06640 [UWM86280.1]
  N2A93_01500 [UWM87243.1]
  N2A93_02910 [UWM87491.1]
  N2A93_09925 (TreC) [UWM86901.1]
GH23
  N2A93_02980 [UWM87505.1]
  N2A93_05165 [UWM87913.1]
GH25
  N2A93_03355 [UWM87580.1]
GH32
  N2A93_09055 [UWM86732.1]
  N2A93_08825 [UWM86686.1]
  N2A93_08650 [UWM86651.1]
GH35
  N2A93_03550 [UWM87616.1]
GH36
  N2A93_09065 [UWM86734.1]
GH73
  N2A93_04255 [UWM87751.1]
  N2A93_04250 [UWM87983.1]
  N2A93_08455 [UWM86615.1]
GH77
  N2A93_06615 (MalQ) [UWM86275.1]
GH88
  N2A93_07570 [UWM86458.1]
GH170
  N2A93_02895 [UWM87488.1]
GHnc
  N2A93_10420 [UWM86993.1]
GT2
  N2A93_09580 [UWM86834.1]
  N2A93_03960 [UWM87695.1]
  N2A93_04805 [UWM87844.1]
  N2A93_03990 [UWM87701.1]
GT4
  N2A93_02915 [UWM87492.1]
  N2A93_04205 (fragment) [UWM87743.1]
  N2A93_03975 [UWM87698.1]
  N2A93_03955 [UWM87694.1]
  N2A93_02920 [UWM87493.1]
  N2A93_06080 [UWM86173.1]
  N2A93_04200 (fragment) [UWM87742.1]
  N2A93_06085 [UWM86174.1]
GT5
  N2A93_03795 (GlgA) [UWM87662.1]
GT8
  N2A93_04195 [UWM87741.1]
GT28
  N2A93_07340 [UWM86416.1]
GT35
  N2A93_03800 [UWM87663.1]
  N2A93_06610 (GlgP) [UWM86274.1]
GT51
  N2A93_09770 (Pbp2A) [UWM86871.1]
  N2A93_08040 (Pbp1A) [UWM86534.1]
  N2A93_00830 (Pbp1B) [UWM87960.1]
GT119
  N2A93_03380 [UWM87584.1]
  N2A93_03635 [UWM87630.1]
PL12
  N2A93_07550 [UWM86454.1]
CE4
  N2A93_06930 [UWM86335.1]
CE9
  N2A93_08205 (NagA) [UWM86566.1]
CBM41+CBM48+GH13
  N2A93_03775 (PulA) [UWM87658.1]
CBM48+GH13
  N2A93_03780 (GlgB) [UWM87659.1]
CBM70+PL8
  N2A93_07540 [UWM86452.1]

Name of this entry: Streptococcus parauberis KSP14.